Ubiquinone biosynthesis in Oryza glumipatula

Class: Cofactor biosynthesis. Proteins placed by automatic annotation (unreviewed entries).

Member: 2-methoxy-6-polyprenyl-1,4-benzoquinol methylase (EC 2.1.1.201). Genes: COQ5 (A0A0D9YKU4)
  a 2-methoxy-6-(all-trans-polyprenyl)benzene-1,4-diol + S-adenosyl-L-methionine = a 5-methoxy-2-methyl-3-(all-trans-polyprenyl)benzene-1,4-diol + S-adenosyl-L-homocysteine + H(+) [RHEA:28286]
Member: 3-demethylubiquinol 3-O-methyltransferase (EC 2.1.1.64); polyprenyldihydroxybenzoate methyltransferase (EC 2.1.1.114). Genes: COQ3 (A0A0E0A555)
  a 3-demethylubiquinol + S-adenosyl-L-methionine = a ubiquinol + S-adenosyl-L-homocysteine + H(+) [RHEA:44380]
  a 3-demethylubiquinone + S-adenosyl-L-methionine = a ubiquinone + S-adenosyl-L-homocysteine [RHEA:81215]
  a 3,4-dihydroxy-5-(all-trans-polyprenyl)benzoate + S-adenosyl-L-methionine = a 4-hydroxy-3-methoxy-5-(all-trans-polyprenyl)benzoate + S-adenosyl-L-homocysteine + H(+) [RHEA:44452]
Member: 4-hydroxybenzoate polyprenyltransferase (EC 2.5.1.39). Genes: OGLUM07G10250 (A0A0E0AIF9), OGLUM08G11290 (A0A0E0ATX5)
  an all-trans-polyprenyl diphosphate + 4-hydroxybenzoate = a 4-hydroxy-3-(all-trans-polyprenyl)benzoate + diphosphate [RHEA:44504]
Member: 4-hydroxy-3-methoxy-5-polyprenylbenzoate decarboxylase (EC 4.1.1.130). Genes: OGLUM04G29270 (A0A0D9ZSC7)
  a 4-hydroxy-3-methoxy-5-(all-trans-polyprenyl)benzoate + H(+) = a 2-methoxy-6-(all-trans-polyprenyl)phenol + CO2 [RHEA:81179]
Member: 2-methoxy-6-polyprenylphenol 4-hydroxylase (EC 1.14.15.46); 4-hydroxy-3-polyprenylbenzoate 5-hydroxylase (EC 1.14.15.45). Genes: COQ6 (A0A0D9ZFJ7)
  a 2-methoxy-6-(all-trans-polyprenyl)phenol + 2 reduced [2Fe-2S]-[ferredoxin] + O2 + 2 H(+) = a 2-methoxy-6-(all-trans-polyprenyl)benzene-1,4-diol + 2 oxidized [2Fe-2S]-[ferredoxin] + H2O [RHEA:81183]
  a 4-hydroxy-3-(all-trans-polyprenyl)benzoate + 2 reduced [2Fe-2S]-[ferredoxin] + O2 + 2 H(+) = a 3,4-dihydroxy-5-(all-trans-polyprenyl)benzoate + 2 oxidized [2Fe-2S]-[ferredoxin] + H2O [RHEA:81195]
Other members. Genes: OGLUM03G21630 (A0A0D9Z8P3)
